superpathway of pyrimidine deoxyribonucleotides de novo biosynthesis

Organism: Oryza punctata
Source: OpunctataCyc enzyme list, placed on PMN pathways by enzyme name (computationally predicted pathway/genome database)

Identifier: PWY-7211
Pathway class: Pyrimidine Deoxyribonucleotide De Novo Biosynthesis
Sub-pathways: UTP and CTP de novo biosynthesis; UMP biosynthesis I; superpathway of pyrimidine ribonucleotides de novo biosynthesis; pyrimidine deoxyribonucleotides de novo biosynthesis I
Linked pathways: L-glutamine -> L-glutamine biosynthesis I; L-aspartate -> L-aspartate biosynthesis

Summary (from the reference record of this pathway):
General Background Pyrimidine and purine nucleoside triphosphates are the activated precursors of DNA and RNA. The pyrimidine deoxyribonucleoside triphosphate dCTP and dTTP are incorporated into DNA while the ribonucleoside triphosphates CTP and UTP are incorporated into RNA. In addition, their diphosphates form activated derivatives of other molecules, such as UDP-α-D-glucose, CMP-3-deoxy-β-D-manno-octulosonate and dTDP-α-D-fucopyranose, for use in biosynthesis of polysaccharides, glycoproteins and phospholipids [PMID 9576794, 12369616, 16024685, 16669783]. In addition to de novo biosynthesis, salvage pathways reutilize exogenous free bases and nucleosides and some of the resulting pyrimidine nucleotides can enter the de novo biosynthesis pathways (see pyrimidine ribonucleosides salvage I, pyrimidine nucleobases salvage I and pyrimidine deoxyribonucleosides salvage). The de novo biosynthetic pathways consume relatively large amounts of high energy phosphate and reducing power, and thus organisms prefer to use salvage pathways when possible. However, the de novo biosynthetic pathways are necessary when exogenous precursors are limiting. In order to conserve resources, the de novo pathways are regulated both by allosteric enzymes and at the gene expression level. These essential, evolutionarily conserved biosynthetic and salvage pathways are found in both prokaryotes and eukaryotes. The pyrimidine nucleotide de novo biosynthetic pathway derives in part from the central metabolic precursors oxaloacetate and D-ribose 5-phosphate. L-aspartate, a precursor of pyrimidine ribonucleotides, is derived from oxaloacetate, which is generated in the TCA cycle. About This Pathway This superpathway illustrates the universal do novo biosynthetic route for producing pyrimidine ribonucleotides (CDP and UDP), and the most common route in which these ribonucleotides are converted to the deoxyribonucleotides, including the DNA-specific thymine deoxyribonucleoside triphosphate dTTP. This pathway is universal, and is found in archaea, bacteria, fungi, plants and animals. Deoxyribonucleotides are synthesized by reduction of ribonucleotides at the C2' position, which in this pathway is catalyzed by the rate-limiting enzyme EC 1.17.4.1, ribonucleoside-diphosphate reductase. Since this enzyme, which plays a central role in DNA replication and repair, can only perform the reduction of nucleoside-diphosphates, the conversion of the product of de novo biosynthesis, UMP, to a deoxyuridine form requires phosphorylation to UDP followed by reduction to dUDP. Likewise, reduction of the first cytidine-nucleotide that is formed de novo, CTP, to a deoxycytidine form requires dephosphorylation to CDP followed by reduction to dCDP. Formation of the DNA-specific end product dTTP requires reductive methylation of dUMP to dTMP by 5,10-methylenetetrahydropteroyl mono-L-glutamate catalyzed by thymidylate synthase (EC 2.1.1.45). The enzyme only accepts the mono-phosphorylated form dUMP. Thus, the first deoxyuridine nucleotide that is formed, dUDP, needs to be converted to the monophosphate form. This is done in two steps - phosphorylation to dUTP, followed by the removal of a diphosphate group, resulting in dUMP. Once dTMP is formed, two phosphorylations follow to form dTTP. The first step is catalyzed by the highly specific thymidylate kinase, while the second step is catalyzed by the broad substrate range enzyme nucleoside diphosphate kinase. In organisms that contain the enzyme dCTP deaminase (EC 3.5.4.13"), a second route forms dUMP from dCDP. dCDP is phosphorylated to dCTP, followed by deamination to dUTP and hydrolysis to dUMP (see pyrimidine deoxyribonucleotides de novo biosynthesis II).

Steps:
[UMP biosynthesis I]
1. 2 ATP + L-glutamine + hydrogen carbonate + H2O => L-glutamate + carbamoyl phosphate + 2 ADP + phosphate + 2 H+ (EC 6.3.5.5; CARBPSYN-RXN)
   enzyme: carbamoyl phosphate synthetase, encoded by OPUNC09G12190, OPUNC02G27200
2. L-aspartate + carbamoyl phosphate => H+ + N-carbamoyl-L-aspartate + phosphate (EC 2.1.3.2; ASPCARBTRANS-RXN)
   enzyme: aspartate carbamoyltransferase, encoded by OPUNC08G07210
3. H+ + N-carbamoyl-L-aspartate => (S)-dihydroorotate + H2O (EC 3.5.2.3; DIHYDROOROT-RXN)
   enzyme: dihydroorotase, encoded by OPUNC01G15690
4. an electron-transfer quinone + (S)-dihydroorotate [in] => an electron-transfer quinol + orotate [in] (EC 1.3.5.2; DIHYDROOROTATE-DEHYDROGENASE-RXN; location: inner membrane (sensu Gram-negative Bacteria))
   enzyme: dihydroorotate dehydrogenase, encoded by OPUNC04G27090
5. 5-phospho-α-D-ribose 1-diphosphate + orotate => orotidine 5'-phosphate + diphosphate (EC 2.4.2.10; OROPRIBTRANS-RXN)
   enzyme: orotate phosphoribosyltransferase, encoded by OPUNC01G42960
6. orotidine 5'-phosphate + H+ => UMP + CO2 (EC 4.1.1.23; OROTPDECARB-RXN)
   enzyme: orotidine-5'-phosphate decarboxylase, encoded by OPUNC01G42960
[UTP and CTP de novo biosynthesis]
7. ATP + UMP => ADP + UDP (EC 2.7.4.22, 2.7.4.14; RXN-12002)
   enzyme: UMP kinase, encoded by OPUNC01G43960, OPUNC04G00320, OPUNC04G09570, OPUNC06G00530, OPUNC06G06250, OPUNC07G21390, OPUNC07G21680
8. ATP + UDP => ADP + UTP (EC 2.7.4.6; UDPKIN-RXN)
   no enzyme is linked to this step in the database
9. ATP + UTP + L-glutamine + H2O => 2 H+ + ADP + phosphate + CTP + L-glutamate (EC 6.3.4.2; CTPSYN-RXN)
   enzyme: CTP synthetase, encoded by OPUNC12G13990, OPUNC05G23880, OPUNC05G24120, OPUNC01G23000, OPUNC01G24910
[pyrimidine deoxyribonucleotides de novo biosynthesis I]
10. UDP + a reduced thioredoxin => dUDP + an oxidized thioredoxin + H2O (EC 1.17.4.1; UDPREDUCT-RXN)
   enzyme: ribonucleoside-diphosphate reductase, encoded by OPUNC02G33590, OPUNC06G01480, OPUNC06G04380, OPUNC06G09400
11. ATP + dUDP => ADP + dUTP (EC 2.7.4.6; DUDPKIN-RXN)
   no enzyme is linked to this step in the database
12. dUTP + H2O => H+ + dUMP + diphosphate (EC 3.6.1.23, 3.6.1.9; DUTP-PYROP-RXN)
   enzyme: dUTP diphosphatase, encoded by OPUNC03G26410
13. a 5,10-methylenetetrahydrofolate + dUMP => dTMP + a 7,8-dihydrofolate (EC 2.1.1.45; THYMIDYLATESYN-RXN)
   enzyme: thymidylate synthase, encoded by OPUNC11G11520, OPUNC12G09750
14. ATP + dTMP => ADP + dTDP (EC 2.7.4.12, 2.7.4.13, 2.7.4.9; DTMPKI-RXN)
   enzyme: dTMP kinase, encoded by OPUNC05G03830, OPUNC01G13470, OPUNC07G22470
15. ATP + dTDP => ADP + dTTP (EC 2.7.4.6; DTDPKIN-RXN)
   no enzyme is linked to this step in the database
16. H2O + CTP => H+ + phosphate + CDP (EC 3.6.1.15; RXN-12195)
   no enzyme is linked to this step in the database
17. CDP + a reduced thioredoxin => dCDP + an oxidized thioredoxin + H2O (EC 1.17.4.1; CDPREDUCT-RXN)
   enzyme: ribonucleoside-diphosphate reductase, encoded by OPUNC02G33590, OPUNC06G01480, OPUNC06G04380, OPUNC06G09400
18. ATP + dCDP => ADP + dCTP (EC 2.7.4.6; DCDPKIN-RXN)
   no enzyme is linked to this step in the database

Genes (28): OPUNC09G12190, OPUNC02G27200, OPUNC08G07210, OPUNC01G15690, OPUNC04G27090, OPUNC01G42960, OPUNC01G43960, OPUNC04G00320, OPUNC04G09570, OPUNC06G00530, OPUNC06G06250, OPUNC07G21390, OPUNC07G21680, OPUNC12G13990, OPUNC05G23880, OPUNC05G24120, OPUNC01G23000, OPUNC01G24910, OPUNC02G33590, OPUNC06G01480, OPUNC06G04380, OPUNC06G09400, OPUNC03G26410, OPUNC11G11520, OPUNC12G09750, OPUNC05G03830, OPUNC01G13470, OPUNC07G22470
